xylitol degradation

Organism: Zea mays Ki11
Source: MaizeGDB_E2P2_Ki11 E2P2 pathway table (computationally predicted pathway/genome database)

Identifier: LARABITOLUTIL-PWY
Synonyms: L-arabitol and xylitol utilization; L-arabitol and xylitol degradation
Pathway class: Xylitol Degradation
Linked pathways: D-xylulose 5-phosphate -> pentose phosphate pathway (non-oxidative branch)
Evidence in the reference record: computational

Reaction steps:
1. NAD+ + xylitol => D-xylulose + NADH + H+ (EC 1.1.1.9; D-XYLULOSE-REDUCTASE-RXN)
   enzyme: D-xylulose reductase, encoded by Zm00030ab211820
2. D-xylulose + ATP => H+ + D-xylulose 5-phosphate + ADP (EC 2.7.1.17; XYLULOKIN-RXN)
   enzyme: xylulokinase, encoded by Zm00030ab109910

Genes (2): Zm00030ab211820, Zm00030ab109910
